Threonine biosynthesis in Rhodothermaceae bacterium RA

Genome GCA_001518995.2 (Other_Bacteria); 3 of 3 orthologous groups present.

- ThrB, Homoserine kinase (COG0083; EC 2.7.1.39): AWN76_007710 (ARA93054.1, 332 aa)
- SrkA, Homoserine kinase (COG2334; EC 2.7.1.39): AWN76_014555 (ARA94251.1, 374 aa)
- ThrC, Threonine synthase (COG0498; EC 4.2.3.1): AWN76_007705 (ARA93053.1, 434 aa)
